(R)-pantothenate biosynthesis in Flavobacterium limnosediminis JC2902

Class: Cofactor biosynthesis. Proteins placed by automatic annotation (unreviewed entries).

Sub-pathway: (R)-pantoate from 3-methyl-2-oxobutanoate
Step 1 of 2: 3-methyl-2-oxobutanoate hydroxymethyltransferase (EC 2.1.2.11). Genes: panB (FLJC2902T_16050, V6SPW5)
  (6R)-5,10-methylene-5,6,7,8-tetrahydrofolate + 3-methyl-2-oxobutanoate + H2O = 2-dehydropantoate + (6S)-5,6,7,8-tetrahydrofolate [RHEA:11824]

Sub-pathway: beta-alanine from L-aspartate
Step 1 of 1: aspartate 1-decarboxylase (EC 4.1.1.11). Genes: panD (FLJC2902T_11080, V6SR03)
  L-aspartate + H(+) = beta-alanine + CO2 [RHEA:19497]

Sub-pathway: (R)-pantothenate from (R)-pantoate and beta-alanine
Step 1 of 1: pantoate--beta-alanine ligase (AMP-forming) (EC 6.3.2.1). Genes: panC (FLJC2902T_11070, V6SXC7)
  (R)-pantoate + beta-alanine + ATP = (R)-pantothenate + AMP + diphosphate + H(+) [RHEA:10912]
